Glycine, serine and threonine metabolism in Streptococcus rubneri
Subsystem of 1234680.3 (emmamglass/ProbioticsAndWomensHealth), a genome-scale metabolic model of Streptococcus rubneri. It holds 14 reactions and 18 genes.
The model file names no subsystems; reactions are grouped by the subsystem or pathway that their identifiers have in BiGG, VMH, KEGG or MetaCyc, so a group may be only a fragment of its pathway.
Gene identifiers with a prefix, such as tki:TKV_c12640, appear to be sequence matches in KEGG and can belong to other species.

- phosphoserine + H2O → Phosphate + L-Serine in the cytosol. L-O-Phosphoserine phosphohydrolase (EC 3.1.3.3), encoded by tki:TKV_c12640 or obj:EIO64_02585.
- L-Serine → NH3 + Pyruvate in the cytosol. L-Serine Ammonia-Lyase (EC 4.2.1.13, 4.3.1.17, 4.3.1.19), encoded by sig:N596_07105 or sip:N597_01035 or sig:N596_07110.
- L-Serine + Tetrahydrofolate ⇌ H2O + Glycine + 5-10-Methylenetetrahydrofolate in the cytosol. 5,10-Methylenetetrahydrofolate:glycine hydroxymethyltransferase (EC 2.1.2.1), encoded by stra:ATM98_02530 or sgw:D7D53_04500.
- S-Aminomethyldihydrolipoylprotein + Tetrahydrofolate ⇌ Dihydrolipolprotein + NH3 + 5-10-Methylenetetrahydrofolate in the cytosol. S-Aminomethyldihydrolipoylprotein:(6S)-Tetrahydrofolate Aminomethyltransferase (Ammonia-Forming) (EC 2.1.2.10), encoded by acta:C1701_01520.
- NAD + Dihydrolipolprotein ⇌ Lipoylprotein + NADH + H+ in the cytosol. dihydrolipoylprotein:NAD+ oxidoreductase (EC 1.8.1.4), encoded by stra:ATM98_02440.
- L-Serine + Indoleglycerol phosphate ⇌ H2O + L-Tryptophan + Glyceraldehyde3-phosphate in the cytosol. Tryptophan Synthase (EC 4.2.1.20), encoded by stra:ATM98_00345.
- L-Homoserine + ATP → O-Phospho-L-homoserine + ADP + H+ in the cytosol. ATP:L-homoserine O-phosphotransferase (EC 2.7.1.39), encoded by stra:ATM98_03520.
- H2O + O-Phospho-L-homoserine → Phosphate + L-Threonine in the cytosol. O-Phospho-L-homoserine phospho-lyase (adding water) (EC 4.2.3.1, 4.2.99.2), encoded by stra:ATM98_07515.
- L-Threonine → NH3 + 2-Oxobutyrate in the cytosol. L-serine dehydratase (EC 4.3.1.19), encoded by sip:N597_01035.
- Ectoine + H2O ⇌ (2S)-2-acetamido-4-aminobutanoate in the cytosol. R09800 (EC 3.5.4.44), encoded by palg:HFP57_02005 or nbg:DV706_10725.
- NAD + L-Homoserine ⇌ NADH + H+ + L-Aspartate4-semialdehyde in the cytosol. Homoserine Dehydrogenase (EC 1.1.1.3), encoded by stra:ATM98_03525.
- 4-Phospho-L-aspartate + NADPH + H+ ⇌ L-Aspartate4-semialdehyde + NADP + Phosphate in the cytosol. Aspartate-Semialdehyde Dehydrogenase (EC 1.2.1.11), encoded by kci:CKCE_0405 or sig:N596_02350.
- NADP + L-Homoserine ⇌ NADPH + H+ + L-Aspartate4-semialdehyde in the cytosol. Homoserine Dehydrogenase (EC 1.1.1.3), encoded by stra:ATM98_03525.
- ATP + L-Aspartate ⇌ ADP + 4-Phospho-L-aspartate in the cytosol. Aspartate Kinase (EC 2.7.2.4), encoded by stra:ATM98_08775.

Genes: sig:N596_07105, sip:N597_01035, sig:N596_07110, kci:CKCE_0405, sig:N596_02350, tki:TKV_c12640, obj:EIO64_02585, stra:ATM98_03520, stra:ATM98_07515, palg:HFP57_02005, nbg:DV706_10725, acta:C1701_01520, stra:ATM98_03525, stra:ATM98_02530, sgw:D7D53_04500, stra:ATM98_08775, stra:ATM98_02440, stra:ATM98_00345